NAD(+) biosynthesis in Rhizobium deserti

Class: Cofactor biosynthesis. Proteins placed by automatic annotation (unreviewed entries).

Sub-pathway: nicotinate D-ribonucleotide from nicotinate
Step 1 of 1: nicotinate phosphoribosyltransferase (EC 6.3.4.21). Genes: pncB (E2F50_14780, A0A4R5UHY7)
  5-phospho-alpha-D-ribose 1-diphosphate + nicotinate + ATP + H2O = nicotinate beta-D-ribonucleotide + ADP + phosphate + diphosphate [RHEA:36163]

Sub-pathway: deamido-NAD(+) from nicotinate D-ribonucleotide
Step 1 of 1: nicotinate-nucleotide adenylyltransferase (EC 2.7.7.18). Genes: nadD (E2F50_21105, A0A4R5U8J2)
  nicotinate beta-D-ribonucleotide + ATP + H(+) = deamido-NAD(+) + diphosphate [RHEA:22860]

Sub-pathway: NAD(+) from deamido-NAD(+) (L-Gln route)
Step 1 of 1: NAD(+) synthase (glutamine-hydrolyzing) (EC 6.3.5.1). Genes: nadE (E2F50_07090, A0A4R5UIX6)
  deamido-NAD(+) + L-glutamine + ATP + H2O = L-glutamate + AMP + diphosphate + NAD(+) + H(+) [RHEA:24384]

Sub-pathway: NAD(+) from deamido-NAD(+) (ammonia route)
Step 1 of 1: NAD(+) synthase (EC 6.3.1.5). Genes: nadE (E2F50_13575, A0A4R5UHC7)
  deamido-NAD(+) + NH4(+) + ATP = AMP + diphosphate + NAD(+) + H(+) [RHEA:21188]
